Cytoskeleton organisation > microfilament network > actin-membrane compartment interaction
Hordeum vulgare, MapMan bin assignment (PLAZA 5.0)

Identifier: 20.2.5
Parent bin: Cytoskeleton organisation > microfilament network
Child terms with annotated genes: Cytoskeleton organisation > microfilament network > actin-membrane compartment interaction > NET-type actin-membrane nexus protein families (12)

Cytoskeleton organisation > microfilament network > actin-membrane compartment interaction > NET-type actin-membrane nexus protein families (12):
- Horvu_MOREX_2H01G140500
- Horvu_MOREX_5H01G078300
- Horvu_MOREX_4H01G423500
- Horvu_MOREX_1H01G162100
- Horvu_MOREX_3H01G107400
- Horvu_MOREX_3H01G722500
- Horvu_MOREX_1H01G226200
- Horvu_MOREX_2H01G083900
- Horvu_MOREX_5H01G550700
- Horvu_MOREX_1H01G066200
- Horvu_MOREX_3H01G107300
- Horvu_MOREX_1H01G456500
